FMN biosynthesis in Rufibacter radiotolerans

Class: Cofactor biosynthesis. Proteins placed by automatic annotation (unreviewed entries).

Sub-pathway: FMN from riboflavin (ATP route)
Step 1 of 1: riboflavin kinase (EC 2.7.1.26); FAD synthase (EC 2.7.7.2). Genes: TH63_05930 (A0A0H4W4D2)
  riboflavin + ATP = FMN + ADP + H(+) [RHEA:14357]
  FMN + ATP + H(+) = FAD + diphosphate [RHEA:17237]
